Phytoene biosynthesis in Planosporangium flavigriseum

Class: Carotenoid biosynthesis. Proteins placed by automatic annotation (unreviewed entries).

Other members. Genes: crtB (Pfl04_02910, A0A8J3LHP0)
